Organism: Spirodela polyrhiza
Source: MapMan bin assignment (PLAZA 5.0)

Genes assigned to this bin (1):
- Spipo30G0008500

MapMan bin: Cell cycle organisation > DNA replication > telomere replication > telomerase ribonucleoprotein complex > associated component POT
Identifier: 13.2.5.1.2
Parent bin: Cell cycle organisation > DNA replication > telomere replication > telomerase ribonucleoprotein complex
